Ribosome 50S subunit in Georgenia faecalis ZLJ0423

Genome GCF_003710105.1 (Actinomycetota); 32 of 33 orthologous groups present.

- RplA, Ribosomal protein L1 (COG0081): EBO36_RS12605 (WP_122824936.1, 238 aa)
- RplB, Ribosomal protein L2 (COG0090): EBO36_RS12540 (WP_122824924.1, 278 aa)
- RplC, Ribosomal protein L3 (COG0087): EBO36_RS12555 (WP_122824927.1, 221 aa)
- RplD, Ribosomal protein L4 (COG0088): EBO36_RS12550 (WP_122824926.1, 225 aa)
- RplE, Ribosomal protein L5 (COG0094): EBO36_RS12495 (WP_122824915.1, 190 aa)
- RplF, Ribosomal protein L6P/L9E (COG0097): EBO36_RS12480 (WP_122824912.1, 179 aa)
- RplI, Ribosomal protein L9 (COG0359): EBO36_RS14985 (WP_122825314.1, 150 aa)
- RplJ, Ribosomal protein L10 (COG0244): EBO36_RS12600 (WP_122824935.1, 173 aa)
- RplK, Ribosomal protein L11 (COG0080): EBO36_RS12610 (WP_122824937.1, 143 aa)
- RplL, Ribosomal protein L7/L12 (COG0222): EBO36_RS12595 (WP_122824934.1, 129 aa)
- RplM, Ribosomal protein L13 (COG0102): EBO36_RS12375 (WP_122824893.1, 147 aa)
- RplN, Ribosomal protein L14 (COG0093): EBO36_RS12505 (WP_122824917.1, 122 aa)
- RplO, Ribosomal protein L15 (COG0200): EBO36_RS12460 (WP_122824908.1, 159 aa)
- RplP, Ribosomal protein L16/L10AE (COG0197): EBO36_RS12520 (WP_122824920.1, 139 aa)
- RplQ, Ribosomal protein L17 (COG0203): EBO36_RS12400 (WP_122824897.1, 209 aa)
- RplR, Ribosomal protein L18 (COG0256): EBO36_RS12475 (WP_122824911.1, 123 aa)
- RplS, Ribosomal protein L19 (COG0335): EBO36_RS10445 (WP_122824565.1, 118 aa)
- RplT, Ribosomal protein L20 (COG0292): EBO36_RS09860 (WP_122824450.1, 126 aa)
- RplU, Ribosomal protein L21 (COG0261): EBO36_RS04475 (WP_206515591.1, 103 aa)
- RplV, Ribosomal protein L22 (COG0091): EBO36_RS12530 (WP_122824922.1, 132 aa)
- RplW, Ribosomal protein L23 (COG0089): EBO36_RS12545 (WP_122824925.1, 101 aa)
- RplX, Ribosomal protein L24 (COG0198): EBO36_RS12500 (WP_122824916.1, 113 aa)
- RplY, Ribosomal protein L25 (general stress protein Ctc) (COG1825): EBO36_RS02610 (WP_122823246.1, 205 aa)
- RpmA, Ribosomal protein L27 (COG0211): EBO36_RS04480 (WP_122823555.1, 85 aa)
- RpmB, Ribosomal protein L28 (COG0227): EBO36_RS04340 (WP_122823530.1, 63 aa)
- RpmC, Ribosomal protein L29 (COG0255): EBO36_RS12515 (WP_122824919.1, 79 aa)
- RpmD, Ribosomal protein L30/L7E (COG1841): EBO36_RS12465 (WP_122824909.1, 60 aa)
- RpmE, Ribosomal protein L31 (COG0254): EBO36_RS03585 (WP_122823401.1, 72 aa)
- RpmG, Ribosomal protein L33 (COG0267): EBO36_RS12720 (WP_122824956.1, 56 aa)
- RpmH, Ribosomal protein L34 (COG0230): EBO36_RS15120 (WP_098483823.1, 45 aa)
- RpmI, Ribosomal protein L35 (COG0291): EBO36_RS09865 (WP_122824451.1, 64 aa)
- RpmJ, Ribosomal protein L36 (COG0257): EBO36_RS12420 (WP_110851912.1, 37 aa)
Not found in this genome: RpmF (COG0333)
